AMER1: predicted functional interactions
Reactome functional interaction network. Organism: Homo sapiens.

- AMER1 has a predicted functional interaction (classifier score) with AMER3 (0.91).